MapMan bin: Redox homeostasis > tocopherol biosynthesis > gamma-tocopherol methyltransferase (VTE4/TMT)
Species: Carpinus fangiana
Database: MapMan bin assignment (PLAZA 5.0)
Identifier: 10.6.6
Parent bin: Redox homeostasis > tocopherol biosynthesis

Genes assigned to this bin (1):
- Cfa016078
